Organism: Rhodamnia argentea. Proteins placed by automatic annotation (unreviewed entries).

Other members. Genes: LOC115747642 (A0A8B8PZM1), LOC115753623 (A0A8B8QLX1)

Pathway: protein neddylation (protein modification) in Rhodamnia argentea.
